Set: KEGG_ATP-DEPENDENT_RNA_HELICASE_DDX27
Species: Populus trichocarpa
Database: PlantGSEA
Description: ATP-dependent RNA helicase DDX27

Genes (1):
- Potri.005G241300
